Tetrahydrobiopterin biosynthesis in Anopheles darlingi

Class: Cofactor biosynthesis. Proteins placed by automatic annotation (unreviewed entries).

Other members. Genes: ADAC001457 (W5JQR8)
